FAD biosynthesis in Sulfurimicrobium lacus

Class: Cofactor biosynthesis. Proteins placed by automatic annotation (unreviewed entries).

Sub-pathway: FAD from FMN
Step 1 of 1: FAD synthase (EC 2.7.7.2); riboflavin kinase (EC 2.7.1.26). Genes: SKTS_07080 (A0A6F8VA22)
  FMN + ATP + H(+) = FAD + diphosphate [RHEA:17237]
  riboflavin + ATP = FMN + ADP + H(+) [RHEA:14357]
